MapMan bin: Protein homeostasis > ubiquitin-proteasome system > ubiquitin-fold protein deconjugation > SUMO deconjugation > protease (ELS)
Species: Oropetium thomaeum
Database: MapMan bin assignment (PLAZA 5.0)
Identifier: 19.2.3.2.1
Parent bin: Protein homeostasis > ubiquitin-proteasome system > ubiquitin-fold protein deconjugation > SUMO deconjugation

Genes assigned to this bin (4):
Ot_Chr3_g22344, Ot_Chr4_g01317, Ot_Chr7_gn38217, Ot_Un59_g10239
